Organism: Secale cereale
Source: MapMan bin assignment (PLAZA 5.0)

Genes assigned to this bin (1):
- GWHGASIY039981

MapMan bin: Protein biosynthesis > ribosome biogenesis > large ribosomal subunit (LSU) > LSU processome > pre-60S ribosomal subunit nuclear assembly > assembly factor (RID3)
Identifier: 17.1.2.2.1.13
Parent bin: Protein biosynthesis > ribosome biogenesis > large ribosomal subunit (LSU) > LSU processome > pre-60S ribosomal subunit nuclear assembly
